Gluconeogenesis in Pseudoroseomonas cervicalis PL22-11A

Genome GCF_027920465.1 (Alphaproteobacteria); 3 of 6 orthologous groups present.

- PpsA, Phosphoenolpyruvate synthase/pyruvate phosphate dikinase (COG0574; EC 2.7.9.1;EC 2.7.9.2): PFY06_RS03600 (WP_271137058.1, 889 aa)
  pyruvate + phosphate + ATP = phosphoenolpyruvate + AMP + diphosphate + H(+); pyruvate + ATP + H2O = phosphoenolpyruvate + AMP + phosphate + 2 H(+)
- PckA, Phosphoenolpyruvate carboxykinase, ATP-dependent (COG1866; EC 4.1.1.49): PFY06_RS00415 (WP_271136505.1, 534 aa)
  oxaloacetate + ATP = phosphoenolpyruvate + ADP + CO2
- SuhB, Archaeal fructose-1,6-bisphosphatase (COG0483; EC 3.1.3.11): PFY06_RS00925 (WP_271136593.1, 256 aa), PFY06_RS09720 (WP_271135071.1, 274 aa), PFY06_RS12205 (WP_271135516.1, 279 aa), PFY06_RS17985 (WP_271138325.1, 273 aa)
  beta-D-fructose 1,6-bisphosphate + H2O = beta-D-fructose 6-phosphate + phosphate
Not found in this genome: PckG (COG1274), Fbp (COG0158), FbpC (COG3855)
